Organism: Gillisia limnaea DSM 15749. Proteins placed by automatic annotation (unreviewed entries).

Sub-pathway: D-glyceraldehyde 3-phosphate and glycerone phosphate from D-glucose
Step 2 of 4: glucose-6-phosphate isomerase (EC 5.3.1.9). Genes: pgi (Gilli_2224, H2BVE9)
  alpha-D-glucose 6-phosphate = beta-D-fructose 6-phosphate [RHEA:11816]
Step 3 of 4: 6-phosphofructokinase (EC 2.7.1.11). Genes: pfkA (Gilli_0624, H2BRM1), pfkA (Gilli_0534, H2BZB7)
  beta-D-fructose 6-phosphate + ATP = beta-D-fructose 1,6-bisphosphate + ADP + H(+) [RHEA:16109]
Step 4 of 4: fructose-bisphosphate aldolase (EC 4.1.2.13). Genes: Gilli_1336 (H2BX50)
  beta-D-fructose 1,6-bisphosphate = D-glyceraldehyde 3-phosphate + dihydroxyacetone phosphate [RHEA:14729]

Sub-pathway: D-glyceraldehyde 3-phosphate from glycerone phosphate
Step 1 of 1: triose-phosphate isomerase (EC 5.3.1.1). Genes: tpiA (Gilli_2934, H2BS19)
  D-glyceraldehyde 3-phosphate = dihydroxyacetone phosphate [RHEA:18585]

Sub-pathway: pyruvate from D-glyceraldehyde 3-phosphate
Step 2 of 5: phosphoglycerate kinase (EC 2.7.2.3). Genes: pgk (Gilli_2108, H2BUA7)
  (2R)-3-phosphoglycerate + ATP = (2R)-3-phospho-glyceroyl phosphate + ADP [RHEA:14801]
Step 3 of 5: phosphoglycerate mutase (2,3-diphosphoglycerate-dependent) (EC 5.4.2.11); phosphoglycerate mutase (2,3-diphosphoglycerate-independent) (EC 5.4.2.12). Genes: gpmI (Gilli_1303, H2BX17)
  (2R)-2-phosphoglycerate = (2R)-3-phosphoglycerate [RHEA:15901]
Step 4 of 5: phosphopyruvate hydratase (EC 4.2.1.11). Genes: eno (Gilli_1560, H2BYB5)
  (2R)-2-phosphoglycerate = phosphoenolpyruvate + H2O [RHEA:10164]
Step 5 of 5: pyruvate kinase (EC 2.7.1.40). Genes: Gilli_2002 (H2BTM0)
  pyruvate + ATP = phosphoenolpyruvate + ADP + H(+) [RHEA:18157]

Pathway: glycolysis (carbohydrate degradation) in Gillisia limnaea DSM 15749.
